Dimethylallyl diphosphate biosynthesis in Trueperella bialowiezensis

Class: Isoprenoid biosynthesis. Proteins placed by automatic annotation (unreviewed entries).

Sub-pathway: dimethylallyl diphosphate from (2E)-4-hydroxy-3-methylbutenyl diphosphate
Step 1 of 1: 4-hydroxy-3-methylbut-2-enyl diphosphate reductase (EC 1.17.7.4). Genes: ispH (NCTC13354_00685, A0A3S4YXH6)
  dimethylallyl diphosphate + 2 oxidized [2Fe-2S]-[ferredoxin] + H2O = (2E)-4-hydroxy-3-methylbut-2-enyl diphosphate + 2 reduced [2Fe-2S]-[ferredoxin] + 2 H(+) [RHEA:24825]
  isopentenyl diphosphate + 2 oxidized [2Fe-2S]-[ferredoxin] + H2O = (2E)-4-hydroxy-3-methylbut-2-enyl diphosphate + 2 reduced [2Fe-2S]-[ferredoxin] + 2 H(+) [RHEA:24488]
